One subsystem of Gemmobacter-aquarius (paromita98/RECONSTRUCTION-OF-GENOME-SCALE-METABOLIC-MODEL), a genome-scale metabolic model of Paragemmobacter aquarius: 16 reactions and 4 genes.

reaction | equation | compartment | EC | gene rule | PMID
Adenosine aminohydrolase | H2O + H+ + Adenosine → NH3 + Inosine | cytosol | 3.5.4.4 | - | -
inosine:phosphate alpha-D-ribosyltransferase | Phosphate + Inosine ⇌ Ribose 1-phosphate + HYXN | cytosol | 2.4.2.1 | NZ_CP028918_1_2702678_2703361 | -
Deoxyinosine:orthophosphate ribosyltransferase | Phosphate + Deoxyinosine ⇌ HYXN + deoxyribose-1-phosphate | cytosol | 2.4.2.2, 2.4.2.4 | NZ_CP028918_1_2702678_2703361 or NZ_CP028918_1_2768759_2767578 | -
Deoxyguanosine:orthophosphate ribosyltransferase | Phosphate + Deoxyguanosine ⇌ Guanine + deoxyribose-1-phosphate | cytosol | 2.4.2.2, 2.4.2.4 | NZ_CP028918_1_2702678_2703361 or NZ_CP028918_1_2768759_2767578 | -
guanosine:phosphate alpha-D-ribosyltransferase | Phosphate + Guanosine ⇌ Ribose 1-phosphate + Guanine | cytosol | 2.4.2.1 | NZ_CP028918_1_2702678_2703361 | -
D-Ribose 1,5-phosphomutase | Ribose 1-phosphate ⇌ ribose-5-phosphate | cytosol | 5.4.2.2, 2.7.5.1 | NZ_CP028918_1_1845861_1844242 or NZ_CP028918_1_2767470_2766277 | -
Adenosine:phosphate alpha-D-ribosyltransferase | Phosphate + Adenosine ⇌ Adenine + Ribose 1-phosphate | cytosol | 2.4.2.1 | NZ_CP028918_1_2702678_2703361 | -
Deoxyadenosine:orthophosphate ribosyltransferase | Phosphate + Deoxyadenosine ⇌ Adenine + deoxyribose-1-phosphate | cytosol | 2.4.2.1 | NZ_CP028918_1_2702678_2703361 | -
deoxyuridine:orthophosphate 2-deoxy-D-ribosyltransferase | Phosphate + Deoxyuridine ⇌ Uracil + deoxyribose-1-phosphate | cytosol | 2.4.2.2, 2.4.2.4 | NZ_CP028918_1_2702678_2703361 or NZ_CP028918_1_2768759_2767578 | -
2-Deoxy-D-ribose 1-phosphate 1,5-phosphomutase | deoxyribose-1-phosphate ⇌ deoxyribose-5-phosphate | cytosol | 5.4.2.7, 2.7.5.6 | NZ_CP028918_1_2767470_2766277 | -
purine-nucleoside:phosphate ribosyltransferase | Phosphate + Nebularine ⇌ Ribose 1-phosphate + Purine | cytosol | 2.4.2.1 | NZ_CP028918_1_2702678_2703361 | -
D-Ribose 1,5-phosphomutase | Ribose 1-phosphate ⇌ alpha-D-Ribose 5-phosphate | cytosol | 5.4.2.2, 2.7.5.1 | NZ_CP028918_1_1845861_1844242 or NZ_CP028918_1_2767470_2766277 | -
N-Ribosylnicotinamide:orthophosphate ribosyltransferase | Phosphate + N-Ribosylnicotinamide → H+ + Ribose 1-phosphate + Nicotinamide | cytosol | 2.4.2.1 | NZ_CP028918_1_2702678_2703361 | -
Nicotinate D-ribonucleoside:orthophosphate ribosyltransferase | Phosphate + Nicotinate D-ribonucleoside → H+ + Ribose 1-phosphate + Niacin | cytosol | 2.4.2.1 | NZ_CP028918_1_2702678_2703361 | -
Xanthosine:orthophosphate ribosyltransferase | Phosphate + Xanthosine → Ribose 1-phosphate + XAN | cytosol | 2.4.2.1 | NZ_CP028918_1_2702678_2703361 | -
Deoxyadenosine aminohydrolase | H2O + H+ + Deoxyadenosine → NH3 + Deoxyinosine | cytosol | 3.5.4.4 | - | -

Genes: NZ_CP028918_1_1845861_1844242, NZ_CP028918_1_2767470_2766277, NZ_CP028918_1_2702678_2703361, NZ_CP028918_1_2768759_2767578

Subsystem: purine ribonucleosides degradation